# Peptidoglycan biosynthesis - Methylosinus trichosporium
KEGG pathway mtw00550
Organism: Methylosinus trichosporium (Prokaryotes > Bacteria > Alphaproteobacteria > Methylosinus)
The steps and any description are KEGG's general ones. This genome's genes are matched to them by orthology.
Class: Metabolism > Glycan biosynthesis and metabolism

Peptidoglycan is a macromolecule made of long aminosugar strands cross-linked by short peptides. It forms the cell wall in bacteria surrounding the cytoplasmic membrane. The glycan strands are typically comprised of repeating N-acetylglucosamine (GlcNAc) and N-acetylmuramic acid (MurNAc) disaccharides. Each MurNAc is linked to a peptide of three to five amino acid residues. Disaccharide subunits are first assembled on the cytoplasmic side of the bacterial membrane on a polyisoprenoid anchor (lipid I and II). Polymerization of disaccharide subunits by transglycosylases and cross-linking of glycan strands by transpeptidases occur on the other side of the membrane. Bacterial cell wall biosynthesis inhibitors form a major class of antibiotics.

Reactions
- UDP-N-acetyl-alpha-D-glucosamine => UDP-N-acetyl-3-(1-carboxyvinyl)-D-glucosamine. Phosphoenolpyruvate + UDP-N-acetyl-alpha-D-glucosamine <=> UDP-N-acetyl-3-(1-carboxyvinyl)-D-glucosamine + Orthophosphate (R00660, EC 2.5.1.7). Catalysed by UDP-N-acetylglucosamine 1-carboxyvinyltransferase: CQW49_09360.
- UDP-N-acetyl-3-(1-carboxyvinyl)-D-glucosamine => UDP-N-acetylmuramate. UDP-N-acetylmuramate + NAD+ <=> UDP-N-acetyl-3-(1-carboxyvinyl)-D-glucosamine + NADH + H+ (R03191, EC 1.3.1.98). Catalysed by UDP-N-acetylmuramate dehydrogenase: CQW49_11240.
- UDP-N-acetylmuramate => UDP-N-acetylmuramoyl-L-alanine. ATP + UDP-N-acetylmuramate + L-Alanine <=> ADP + Orthophosphate + UDP-N-acetylmuramoyl-L-alanine (R03193, EC 6.3.2.8). Catalysed by UDP-N-acetylmuramate--alanine ligase: CQW49_11235.
- UDP-N-acetylmuramoyl-L-alanine => UDP-N-acetylmuramoyl-L-alanyl-D-glutamate. ATP + UDP-N-acetylmuramoyl-L-alanine + D-Glutamate <=> ADP + Orthophosphate + UDP-N-acetylmuramoyl-L-alanyl-D-glutamate (R02783, EC 6.3.2.9). Catalysed by UDP-N-acetylmuramoylalanine--D-glutamate ligase: CQW49_11220.
- UDP-N-acetylmuramoyl-L-alanyl-gamma-D-glutamyl-L-lysine + D-Alanyl-D-alanine => UDPMurNAc(oyl-L-Ala-D-gamma-Glu-L-Lys-D-Ala-D-Ala). ATP + UDP-N-acetylmuramoyl-L-alanyl-gamma-D-glutamyl-L-lysine + D-Alanyl-D-alanine <=> ADP + Orthophosphate + UDPMurNAc(oyl-L-Ala-D-gamma-Glu-L-Lys-D-Ala-D-Ala) (R04573, EC 6.3.2.10). Catalysed by UDP-N-acetylmuramoyl-tripeptide--D-alanyl-D-alanine ligase: CQW49_11210.
- UDPMurNAc(oyl-L-Ala-D-gamma-Glu-L-Lys-D-Ala-D-Ala) + di-trans,poly-cis-Undecaprenyl phosphate => MurAc(oyl-L-Ala-D-gamma-Glu-L-Lys-D-Ala-D-Ala)-diphospho-undecaprenol. UDPMurNAc(oyl-L-Ala-D-gamma-Glu-L-Lys-D-Ala-D-Ala) + di-trans,poly-cis-Undecaprenyl phosphate <=> UMP + MurAc(oyl-L-Ala-D-gamma-Glu-L-Lys-D-Ala-D-Ala)-diphospho-undecaprenol (R05629, EC 2.7.8.13). Catalysed by phospho-N-acetylmuramoyl-pentapeptide-transferase: CQW49_11215.
- MurAc(oyl-L-Ala-D-gamma-Glu-L-Lys-D-Ala-D-Ala)-diphospho-undecaprenol => Undecaprenyl-diphospho-N-acetylmuramoyl-(N-acetylglucosamine)-L-alanyl-gamma-D-glutamyl-L-lysyl-D-alanyl-D-alanine. MurAc(oyl-L-Ala-D-gamma-Glu-L-Lys-D-Ala-D-Ala)-diphospho-undecaprenol + UDP-N-acetyl-alpha-D-glucosamine <=> Undecaprenyl-diphospho-N-acetylmuramoyl-(N-acetylglucosamine)-L-alanyl-gamma-D-glutamyl-L-lysyl-D-alanyl-D-alanine + UDP (R05662, EC 2.4.1.227). Catalysed by UDP-N-acetylglucosamine--N-acetylmuramyl-(pentapeptide) pyrophosphoryl-undecaprenol N-acetylglucosamine transferase: murG (CQW49_11230).
- UDP-N-acetylmuramoyl-L-alanyl-D-glutamate => UDP-N-acetylmuramoyl-L-alanyl-gamma-D-glutamyl-meso-2,6-diaminopimelate. ATP + UDP-N-acetylmuramoyl-L-alanyl-D-glutamate + meso-2,6-Diaminoheptanedioate <=> ADP + Orthophosphate + UDP-N-acetylmuramoyl-L-alanyl-gamma-D-glutamyl-meso-2,6-diaminopimelate (R02788, EC 6.3.2.13). Catalysed by UDP-N-acetylmuramoyl-L-alanyl-D-glutamate--2,6-diaminopimelate ligase: CQW49_11205.
- UDP-N-acetylmuramoyl-L-alanyl-gamma-D-glutamyl-meso-2,6-diaminopimelate + D-Alanyl-D-alanine => UDP-N-acetylmuramoyl-L-alanyl-D-glutamyl-6-carboxy-L-lysyl-D-alanyl-D-alanine. ATP + UDP-N-acetylmuramoyl-L-alanyl-gamma-D-glutamyl-meso-2,6-diaminopimelate + D-Alanyl-D-alanine <=> ADP + Orthophosphate + UDP-N-acetylmuramoyl-L-alanyl-D-glutamyl-6-carboxy-L-lysyl-D-alanyl-D-alanine (R04617, EC 6.3.2.10). Catalysed by UDP-N-acetylmuramoyl-tripeptide--D-alanyl-D-alanine ligase: CQW49_11210.
- UDP-N-acetylmuramoyl-L-alanyl-D-glutamyl-6-carboxy-L-lysyl-D-alanyl-D-alanine + di-trans,poly-cis-Undecaprenyl phosphate => Undecaprenyl-diphospho-N-acetylmuramoyl-L-alanyl-D-glutamyl-meso-2,6-diaminopimeloyl-D-alanyl-D-alanine. UDP-N-acetylmuramoyl-L-alanyl-D-glutamyl-6-carboxy-L-lysyl-D-alanyl-D-alanine + di-trans,poly-cis-Undecaprenyl phosphate <=> UMP + Undecaprenyl-diphospho-N-acetylmuramoyl-L-alanyl-D-glutamyl-meso-2,6-diaminopimeloyl-D-alanyl-D-alanine (R05630, EC 2.7.8.13). Catalysed by phospho-N-acetylmuramoyl-pentapeptide-transferase: CQW49_11215.
- Undecaprenyl-diphospho-N-acetylmuramoyl-L-alanyl-D-glutamyl-meso-2,6-diaminopimeloyl-D-alanyl-D-alanine => Undecaprenyl-diphospho-N-acetylmuramoyl-(N-acetylglucosamine)-L-alanyl-D-glutamyl-meso-2,6-diaminopimeloyl-D-alanyl-D-alanine. Undecaprenyl-diphospho-N-acetylmuramoyl-L-alanyl-D-glutamyl-meso-2,6-diaminopimeloyl-D-alanyl-D-alanine + UDP-N-acetyl-alpha-D-glucosamine <=> Undecaprenyl-diphospho-N-acetylmuramoyl-(N-acetylglucosamine)-L-alanyl-D-glutamyl-meso-2,6-diaminopimeloyl-D-alanyl-D-alanine + UDP (R05032, EC 2.4.1.227). Catalysed by UDP-N-acetylglucosamine--N-acetylmuramyl-(pentapeptide) pyrophosphoryl-undecaprenol N-acetylglucosamine transferase: murG.
- UDP-N-acetyl-3-(1-carboxyvinyl)-D-glucosamine => UDP-N-acetylmuramate. UDP-N-acetylmuramate + NADP+ <=> UDP-N-acetyl-3-(1-carboxyvinyl)-D-glucosamine + NADPH + H+ (R03192, EC 1.3.1.98). Catalysed by UDP-N-acetylmuramate dehydrogenase: CQW49_11240.
- D-Alanine <=> D-Alanyl-D-alanine. ATP + 2 D-Alanine <=> ADP + Orthophosphate + D-Alanyl-D-alanine (R01150, EC 6.3.2.4). Catalysed by D-alanine-D-alanine ligase: CQW49_11255.
- trans,trans-Farnesyl diphosphate => di-trans,poly-cis-Undecaprenyl diphosphate. trans,trans-Farnesyl diphosphate + 8 Isopentenyl diphosphate <=> di-trans,poly-cis-Undecaprenyl diphosphate + 8 Diphosphate (R06447, EC 2.5.1.31). Catalysed by undecaprenyl diphosphate synthase: CQW49_00445.
- di-trans,poly-cis-Undecaprenyl diphosphate => di-trans,poly-cis-Undecaprenyl phosphate. di-trans,poly-cis-Undecaprenyl diphosphate + H2O <=> di-trans,poly-cis-Undecaprenyl phosphate + Orthophosphate (R05627, EC 3.6.1.27). Catalysed by undecaprenyl-diphosphatase: uppP (CQW49_04285).

Other genes on the map
- CQW49_19530: penicillin-binding protein [K05366; EC 2.4.99.28, 3.4.16.4]
- CQW49_04085: penicillin-binding protein [K05366; EC 2.4.99.28, 3.4.16.4]
- CQW49_11780: penicillin-binding protein 1A [K05366; EC 2.4.99.28, 3.4.16.4]
- CQW49_13240: glycosyl transferase [K05367; EC 2.4.99.28]
- CQW49_11200: penicillin-binding protein 2 [K03587; EC 3.4.16.4]
- CQW49_01315: D-alanyl-D-alanine carboxypeptidase [K07258; EC 3.4.16.4]
